L-lysine biosynthesis via DAP pathway in Coraliomargarita sinensis

Class: Amino-acid biosynthesis. Proteins placed by automatic annotation (unreviewed entries).

Sub-pathway: (S)-tetrahydrodipicolinate from L-aspartate
Step 1 of 4: aspartate kinase (EC 2.7.2.4). Genes: DDZ13_04975 (A0A317ZHS9)
  L-aspartate + ATP = 4-phospho-L-aspartate + ADP [RHEA:23776]
Step 2 of 4: aspartate-semialdehyde dehydrogenase (EC 1.2.1.11). Genes: asd (DDZ13_04230, A0A317ZHW5)
  L-aspartate 4-semialdehyde + phosphate + NADP(+) = 4-phospho-L-aspartate + NADPH + H(+) [RHEA:24284]
Step 3 of 4: 4-hydroxy-tetrahydrodipicolinate synthase (EC 4.3.3.7). Genes: dapA (DDZ13_08075, A0A317ZES7)
  L-aspartate 4-semialdehyde + pyruvate = (2S,4S)-4-hydroxy-2,3,4,5-tetrahydrodipicolinate + H2O + H(+) [RHEA:34171]
Step 4 of 4: 4-hydroxy-tetrahydrodipicolinate reductase (EC 1.17.1.8). Genes: dapB (DDZ13_08070, A0A317ZIF2)
  (S)-2,3,4,5-tetrahydrodipicolinate + NADP(+) + H2O = (2S,4S)-4-hydroxy-2,3,4,5-tetrahydrodipicolinate + NADPH + H(+) [RHEA:35331]
  (S)-2,3,4,5-tetrahydrodipicolinate + NAD(+) + H2O = (2S,4S)-4-hydroxy-2,3,4,5-tetrahydrodipicolinate + NADH + H(+) [RHEA:35323]

Sub-pathway: DL-2,6-diaminopimelate from LL-2,6-diaminopimelate
Step 1 of 1: diaminopimelate epimerase (EC 5.1.1.7). Genes: dapF (DDZ13_00505, A0A317ZPQ8)
  (2S,6S)-2,6-diaminopimelate = meso-2,6-diaminopimelate [RHEA:15393]
